A KEGG organism pathway
Organism: Pseudomonas amygdali (Prokaryotes > Bacteria > other Gammaproteobacteria > Pseudomonas)
Genes are placed on KEGG's reference pathway by orthology. The organism may not use every step.

Reaction sequence 1 (genes listed for only part of it):
(1) Pyruvate => (R)-2-Methylmalate. Reaction R07399. No gene is listed for this step.
(2) (R)-2-Methylmalate <=> 2-Methylmaleate. (R)-2-Methylmalate <=> 2-Methylmaleate + H2O (R03896, EC 4.2.1.35). Catalysed by 3-isopropylmalate/(R)-2-methylmalate dehydratase large subunit: leuC (BKM19_012530); 3-isopropylmalate/(R)-2-methylmalate dehydratase small subunit: leuD (BKM19_012535).
(3) 2-Methylmaleate <=> D-erythro-3-Methylmalate. 2-Methylmaleate + H2O <=> D-erythro-3-Methylmalate (R03898, EC 4.2.1.35). Catalysed by 3-isopropylmalate/(R)-2-methylmalate dehydratase large subunit: leuC; 3-isopropylmalate/(R)-2-methylmalate dehydratase small subunit: leuD.
(4) D-erythro-3-Methylmalate <=> 2-Oxobutanoate. 2-Oxobutanoate + CO2 + NADH + H+ <=> D-erythro-3-Methylmalate + NAD+ (R00994, EC 1.1.1.85). Catalysed by 3-isopropylmalate dehydrogenase: leuB (BKM19_012540).

Further reactions:
  Pyruvate => (S)-2-Acetolactate. (S)-2-Acetolactate + CO2 <=> 2 Pyruvate (R00226, EC 2.2.1.6). Catalysed by acetolactate synthase I/II/III large subunit: BKM19_006755; acetolactate synthase I/III small subunit: BKM19_006760.
  Itaconate <=> Itaconyl-CoA. ATP + Itaconate + CoA <=> ADP + Orthophosphate + Itaconyl-CoA (R02404, EC 6.2.1.5). Catalysed by succinyl-CoA synthetase alpha subunit: BKM19_012680; succinyl-CoA synthetase beta subunit: BKM19_012675.

Name of this pathway: C5-Branched dibasic acid metabolism - Pseudomonas amygdali
KEGG pathway pamg00660
Class: Metabolism > Carbohydrate metabolism
